Sulfur metabolism in Sphingobacterium thalpophilum DSM 11723
Subsystem of EMBL GEMs Sphingobacterium thalpophilum DSM 11723, a genome-scale metabolic model of Sphingobacterium thalpophilum DSM 11723. It holds 3 reactions and 3 genes.
The model file names no subsystems; reactions are grouped by the subsystem or pathway that their identifiers have in BiGG, VMH, KEGG or MetaCyc, so a group may be only a fragment of its pathway.

- Adenosine 5'-phosphosulfate + Reduced thioredoxin → AMP + 2 H+ + Sulfite + Oxidized thioredoxin in the cytosol. Adenosine 5'-phosphosulfate reductase; (EC 1.8.4.10), encoded by FGL37_RS21395 [WP_028070338_1].
- 5 H+ + 3 Nicotinamide adenine dinucleotide phosphate - reduced + Sulfite → 3 H2O + Hydrogen sulfide + 3 Nicotinamide adenine dinucleotide phosphate in the cytosol. Sulfite reductase (NADPH2) (EC 1.8.1.2), encoded by FGL37_RS21380 [WP_028070341_1] and WP_081818032.1.
- 2 Reduced glutathione + Thiosulfate ⇌ Oxidized glutathione + Hydrogen sulfide + Sulfite in the cytosol. Thiosulfate Reductase (EC 2.8.1.3), no gene assigned.